Root elongation

Organism: Citrullus lanatus
Source: Plant Reactome R-CLA-9675508

Inferred computationally, by protein orthology, from the curated rice pathway; names of forms and residue numbers follow that pathway's proteins.

Part of: Root structure development

Steps (the source gives no order):

Reaction 1: Expression of ARF1
Outputs: Cla001900
Compartment: nucleoplasm

Reaction 2: Expression of MPK3
Outputs: Homologues of MPK3
Compartment: nucleoplasm
Where:
  Homologues of MPK3 = any of Cla008291, Cla022003

Reaction 3: Expression of MPK6
Outputs: Homologues of MPK3
Compartment: nucleoplasm
Positive regulators: IAA
Where:
  IAA = indole-3-acetic acid

Participating genes (3): Cla001900, Cla008291, Cla022003